Pathway: Pyruvate metabolism - Pseudomonas qingdaonensis
KEGG pathway pqi00620
Organism: Pseudomonas qingdaonensis (Prokaryotes > Bacteria > other Gammaproteobacteria > Pseudomonas)
The steps and any description are KEGG's general ones. This genome's genes are matched to them by orthology.
Only part of this genome's gene assignments is listed here.
Class: Metabolism > Carbohydrate metabolism

Pyruvate oxidation, pyruvate => acetyl-CoA (module M00307, complete in this genome):
Step 1: Pyruvate + Thiamin diphosphate => 2-(alpha-Hydroxyethyl)thiamine diphosphate. Pyruvate + Thiamin diphosphate <=> 2-(alpha-Hydroxyethyl)thiamine diphosphate + CO2 (R00014, EC 1.2.4.1). Catalysed by pyruvate dehydrogenase E1 component: aceE (KH389_14415), mdeB (KH389_22155), aceE (KH389_24970).
Step 2: 2-(alpha-Hydroxyethyl)thiamine diphosphate + Enzyme N6-(lipoyl)lysine <=> [Dihydrolipoyllysine-residue acetyltransferase] S-acetyldihydrolipoyllysine + Thiamin diphosphate (R03270, EC 1.2.4.1). Catalysed by pyruvate dehydrogenase E1 component: aceE, mdeB.
Step 3: [Dihydrolipoyllysine-residue acetyltransferase] S-acetyldihydrolipoyllysine <=> Acetyl-CoA + Enzyme N6-(dihydrolipoyl)lysine. Acetyl-CoA + Enzyme N6-(dihydrolipoyl)lysine <=> CoA + [Dihydrolipoyllysine-residue acetyltransferase] S-acetyldihydrolipoyllysine (R02569, EC 2.3.1.12). Catalysed by pyruvate dehydrogenase E2 component (dihydrolipoyllysine-residue acetyltransferase): KH389_02860, aceF (KH389_24975).
- Alternative to steps 1-3: Pyruvate => Acetyl-CoA. Pyruvate + CoA + NAD+ <=> Acetyl-CoA + CO2 + NADH + H+ (R00209, EC 1.2.1.104). Catalysed by pyruvate dehydrogenase E1 component: aceE, mdeB; dihydrolipoyl dehydrogenase: lpdA (KH389_08205), lpdA (KH389_09335), lpdA (KH389_26975); pyruvate dehydrogenase E2 component (dihydrolipoyllysine-residue acetyltransferase): KH389_02860, aceF.
Step 4: Enzyme N6-(dihydrolipoyl)lysine <=> Enzyme N6-(lipoyl)lysine. Enzyme N6-(dihydrolipoyl)lysine + NAD+ <=> Enzyme N6-(lipoyl)lysine + NADH + H+ (R07618, EC 1.8.1.4). Catalysed by dihydrolipoyl dehydrogenase: lpdA.

C4-dicarboxylic acid cycle, NADP - malic enzyme type (module M00172, partly present):
Step 1: Phosphoenolpyruvate => Oxaloacetate. Orthophosphate + Oxaloacetate <=> H2O + Phosphoenolpyruvate + CO2 (R00345, EC 4.1.1.31). Catalysed by phosphoenolpyruvate carboxylase: ppc (KH389_05785).
Step 2: Oxaloacetate <=> (S)-Malate. Reaction R00343.
Step 3: (S)-Malate <=> Pyruvate + CO2. (S)-Malate + NADP+ <=> Pyruvate + CO2 + NADPH + H+ (R00216, EC 1.1.1.40). Catalysed by malate dehydrogenase (oxaloacetate-decarboxylating)(NADP+): KH389_25355.
Step 4: Pyruvate <=> Phosphoenolpyruvate. Reaction R00206.

Further reactions:
- Acetyl-CoA <=> Acetyl phosphate. Acetyl-CoA + Orthophosphate <=> CoA + Acetyl phosphate (R00230, EC 2.3.1.8). Catalysed by phosphate acetyltransferase: pta (KH389_04165).
- Pyruvate <=> Phosphoenolpyruvate. ATP + Pyruvate + H2O <=> AMP + Phosphoenolpyruvate + Orthophosphate (R00199, EC 2.7.9.2). Catalysed by pyruvate, water dikinase: ppsA (KH389_18820).
- Phosphoenolpyruvate => Pyruvate. ATP + Pyruvate <=> ADP + Phosphoenolpyruvate (R00200, EC 2.7.1.40). Catalysed by pyruvate kinase: pyk (KH389_08725), pyk (KH389_21725).
- Acetate <=> Acetyl adenylate. ATP + Acetate <=> Diphosphate + Acetyl adenylate (R00316, EC 6.2.1.1). Catalysed by acetyl-CoA synthetase: acs (KH389_08040), KH389_09950, acs (KH389_23090).
- Acetyl adenylate <=> Acetyl-CoA. Acetyl adenylate + CoA <=> AMP + Acetyl-CoA (R00236, EC 6.2.1.1). Catalysed by acetyl-CoA synthetase: acs, KH389_09950.
- Acetyl-CoA => Acetoacetyl-CoA. 2 Acetyl-CoA <=> CoA + Acetoacetyl-CoA (R00238, EC 2.3.1.9). Catalysed by acetyl-CoA C-acetyltransferase: KH389_03080, KH389_09960, KH389_11085, KH389_12550.
- Acetyl-CoA => (S)-Malate. (S)-Malate + CoA <=> Acetyl-CoA + H2O + Glyoxylate (R00472, EC 2.3.3.9). Catalysed by malate synthase: KH389_16990, KH389_24885.
- Pyruvate => Oxaloacetate. ATP + Pyruvate + HCO3- <=> ADP + Orthophosphate + Oxaloacetate (R00344, EC 6.4.1.1). Catalysed by pyruvate carboxylase subunit A: KH389_26860; pyruvate carboxylase subunit B: oadA (KH389_26855).
- Oxaloacetate => Pyruvate. Oxaloacetate <=> Pyruvate + CO2 (R00217, EC 4.1.1.112). Catalysed by oxaloacetate decarboxylase: KH389_07390.
- Pyruvate => Acetate. Pyruvate + Ubiquinone + H2O <=> Acetate + Ubiquinol + CO2 (R03145, EC 1.2.5.1). Catalysed by pyruvate dehydrogenase (quinone): KH389_11245.
- Acetate <=> Acetyl-CoA. Succinyl-CoA + Acetate <=> Acetyl-CoA + Succinate (R10343, EC 2.8.3.18). Catalysed by succinyl-CoA:acetate CoA-transferase: KH389_00545.
- Acetyl-CoA => Malonyl-CoA. ATP + Acetyl-CoA + HCO3- <=> ADP + Orthophosphate + Malonyl-CoA (R00742, EC 6.4.1.2). Catalysed by acetyl-CoA carboxylase, biotin carboxylase subunit: accC (KH389_02885); acetyl-CoA carboxylase carboxyl transferase subunit alpha: KH389_06020; acetyl-CoA carboxylase carboxyl transferase subunit beta: accD (KH389_19115).
- Acetyl-CoA => alpha-Isopropylmalate. alpha-Isopropylmalate + CoA <=> Acetyl-CoA + 3-Methyl-2-oxobutanoic acid + H2O (R01213, EC 2.3.3.13). Catalysed by 2-isopropylmalate synthase: leuA (KH389_05375), KH389_14780.
- (R)-Lactate <=> Pyruvate. (R)-Lactate + NAD+ <=> Pyruvate + NADH + H+ (R00704, EC 1.1.1.28). Catalysed by D-lactate dehydrogenase: KH389_20455.
- Oxaloacetate <=> Phosphoenolpyruvate. ATP + Oxaloacetate <=> ADP + Phosphoenolpyruvate + CO2 (R00341, EC 4.1.1.49). Catalysed by phosphoenolpyruvate carboxykinase (ATP): KH389_01105.
- Phosphoenolpyruvate => Pyruvate. Nucleoside triphosphate + Pyruvate <=> NDP + Phosphoenolpyruvate (R02320, EC 2.7.1.40). Catalysed by pyruvate kinase: pyk.
- (S)-Malate <=> Fumarate. (S)-Malate <=> Fumarate + H2O (R01082, EC 4.2.1.2). Catalysed by fumarate hydratase, class I: KH389_21740; fumarate hydratase, class II: KH389_04995, KH389_19945.
- (S)-Malate <=> Oxaloacetate. (S)-Malate + FAD <=> Oxaloacetate + FADH2 (R01257, EC 1.1.5.4). Catalysed by malate dehydrogenase (quinone): mqo (KH389_04040), mqo (KH389_11415), mqo (KH389_18650).
- (S)-Lactate => Pyruvate. (S)-Lactate + 2 Ferricytochrome c <=> Pyruvate + 2 Ferrocytochrome c + 2 H+ (R00196, EC 1.1.2.3). Catalysed by L-lactate dehydrogenase (cytochrome): lldD (KH389_17565), lldD (KH389_23280).
- Ethanol <=> Acetaldehyde. Ethanol + NADP+ <=> Acetaldehyde + NADPH + H+ (R00746, EC 1.1.1.2). Catalysed by alcohol dehydrogenase (NADP+): KH389_10640, KH389_14425.
- Acetaldehyde <=> Acetyl-CoA. Acetaldehyde + CoA + NAD+ <=> Acetyl-CoA + NADH + H+ (R00228, EC 1.2.1.10). Catalysed by acetaldehyde dehydrogenase: KH389_15730.
- Acetaldehyde <=> Acetate. Acetaldehyde + NADP+ + H2O <=> Acetate + NADPH + H+ (R00711, EC 1.2.1.-). Catalysed by aldehyde dehydrogenase: KH389_09980, KH389_23710.
- Ethanol <=> Acetaldehyde. Ethanol + NAD+ <=> Acetaldehyde + NADH + H+ (R00754, EC 1.1.1.1). Catalysed by S-(hydroxymethyl)glutathione dehydrogenase / alcohol dehydrogenase: KH389_06060; alcohol dehydrogenase: yiaY (KH389_13660).
- (R)-S-Lactoylglutathione => (R)-Lactate. (R)-S-Lactoylglutathione + H2O <=> Glutathione + (R)-Lactate (R01736, EC 3.1.2.6). Catalysed by hydroxyacylglutathione hydrolase: gloB (KH389_18055).
- Methylglyoxal => Pyruvate. Methylglyoxal + NAD+ + H2O <=> Pyruvate + NADH + H+ (R00203, EC 1.2.1.22). Catalysed by lactaldehyde dehydrogenase / glycolaldehyde dehydrogenase: aldA (KH389_17015), aldA (KH389_17560).
- (S)-Lactaldehyde => (S)-Lactate. (S)-Lactaldehyde + NAD+ + H2O <=> (S)-Lactate + NADH + H+ (R01446, EC 1.2.1.22). Catalysed by lactaldehyde dehydrogenase / glycolaldehyde dehydrogenase: aldA.
- (R)-S-Lactoylglutathione <=> Methylglyoxal. (R)-S-Lactoylglutathione <=> Glutathione + Methylglyoxal (R02530, EC 4.4.1.5). Catalysed by lactoylglutathione lyase: gloA (KH389_11020).
- Ethanol <=> Acetaldehyde. Ethanol + 2 Ferricytochrome c <=> 2 Ferrocytochrome c + Acetaldehyde + 2 H+ (R05198, EC 1.1.2.8). Catalysed by alcohol dehydrogenase (cytochrome c): exaA (KH389_13270).
- Ethanol => Acetaldehyde. Ethanol + Ubiquinone <=> Acetaldehyde + Ubiquinol (R09479, EC 1.1.5.5). Catalysed by alcohol dehydrogenase (quinone), cytochrome c subunit: KH389_15120.

Other genes on the map:
- KH389_22415: D-glycerate dehydrogenase [K00090; EC 1.1.1.79, 1.1.1.81, 1.1.1.215]

Modules complete in this genome:
- Pyruvate oxidation, pyruvate => acetyl-CoA (M00307)
